Rhizobium sp. SSA_523 SSA5.23
=============================

Carbohydrate-active enzymes of this genome, by CAZy family (locus or protein name [GenBank protein]).
Taxonomy ID: 2952477
Lineage: cellular organisms; Bacteria; Pseudomonadati; Pseudomonadota; Alphaproteobacteria; Hyphomicrobiales; Rhizobiaceae; Affinirhizobium
Glycoside Hydrolases (GH) in 52 proteins; GlycosylTransferases (GT) in 47 proteins; Polysaccharide Lyases (PL) in 1 proteins; Carbohydrate Esterases (CE) in 4 proteins; Carbohydrate-Binding Modules (CBM) in 10 proteins

GH1
  QTJ18_18455 [WKC22819.1]
GH2
  QTJ18_23120 [WKC23648.1]
  QTJ18_21310 [WKC23324.1]
GH3
  QTJ18_11670 (NagZ) [WKC24684.1]
GH4
  QTJ18_07645 [WKC21730.1]
  QTJ18_07670 [WKC21735.1]
GH8
  QTJ18_06705 [WKC22535.1]
GH13
  QTJ18_16350 [WKC25530.1]
  QTJ18_17385 (TreY) [WKC22635.1]
  QTJ18_11405 (TreS) [WKC24640.1]
  QTJ18_05425 [WKC21327.1]
  QTJ18_24710 [WKC23933.1]
  QTJ18_14945 (TreS) [WKC25275.1]
  QTJ18_17075 [WKC25663.1]
GH15
  QTJ18_02335 [WKC22008.1]
GH19
  QTJ18_09380 [WKC24274.1]
GH20
  QTJ18_05205 [WKC21286.1]
GH23
  QTJ18_09740 [WKC24337.1]
  QTJ18_15445 [WKC25365.1]
GH24
  QTJ18_12190 [WKC24780.1]
GH25
  QTJ18_15465 [WKC25368.1]
  QTJ18_07825 [WKC21765.1]
GH28
  QTJ18_02540 [WKC22044.1]
GH31
  QTJ18_04045 [WKC22495.1]
GH33
  QTJ18_04150 [WKC22338.1]
GH42
  QTJ18_02635 [WKC22061.1]
GH43+CBM91
  QTJ18_23135 [WKC23651.1]
GH51
  QTJ18_02100 [WKC21965.1]
GH77
  QTJ18_19180 (MalQ) [WKC22952.1]
GH88
  QTJ18_05090 [WKC21263.1]
GH102
  QTJ18_21750 (fragment) [WKC25777.1]
GH103
  QTJ18_21465 [WKC25769.1]
  QTJ18_18105 [WKC22758.1]
  QTJ18_15470 [WKC25672.1]
  QTJ18_22255 [WKC25786.1]
GH105
  QTJ18_02545 [WKC22045.1]
  QTJ18_05755 [WKC21383.1]
GH127
  QTJ18_03560 [WKC22229.1]
GH154
  QTJ18_05110 [WKC21267.1]
GHnc
  QTJ18_07710 [WKC21742.1]
  QTJ18_24605 [WKC25821.1]
  QTJ18_17305 [WKC22619.1]
  QTJ18_02820 [WKC22096.1]
GHnc+GH13
  QTJ18_14940 [WKC25928.1]
GT1
  QTJ18_19425 (fragment) [WKC22995.1]
  QTJ18_04965 [WKC21242.1]
  QTJ18_04975 [WKC21244.1]
GT2
  QTJ18_23055 [WKC25791.1]
  QTJ18_24505 [WKC23893.1]
  QTJ18_00185 [WKC20974.1]
  QTJ18_06695 (BcsA) [WKC21559.1]
  QTJ18_24040 [WKC23811.1]
  QTJ18_09630 [WKC24318.1]
GT4
  QTJ18_15775 [WKC25421.1]
  QTJ18_10565 [WKC24491.1]
  QTJ18_00130 [WKC20964.1]
  QTJ18_00230 [WKC20983.1]
  QTJ18_00030 [WKC20989.1]
  QTJ18_04970 [WKC21243.1]
  QTJ18_04345 [WKC22375.1]
  QTJ18_00070 [WKC20996.1]
  QTJ18_05010 [WKC21251.1]
  QTJ18_07730 [WKC21746.1]
  QTJ18_08885 [WKC24186.1]
  QTJ18_00010 [WKC20985.1]
  QTJ18_16360 [WKC25532.1]
GT4+GT4
  QTJ18_00065 [WKC20995.1]
GT5
  QTJ18_18865 (GlgA) [WKC25728.1]
  QTJ18_18235 (GlgA) [WKC22780.1]
GT19
  QTJ18_12460 (LpxB) [WKC24825.1]
GT20
  QTJ18_23325 (OtsA) [WKC23685.1]
GT25
  QTJ18_08850 [WKC24179.1]
  QTJ18_15780 [WKC25422.1]
  QTJ18_20145 [WKC23120.1]
GT28
  QTJ18_15365 (MurG) [WKC25350.1]
GT30
  QTJ18_25460 (WaaA) [WKC24066.1]
GT32
  QTJ18_05000 [WKC21249.1]
GT35
  QTJ18_18220 [WKC22777.1]
GT41
  QTJ18_24510 [WKC23894.1]
  QTJ18_24555 [WKC23903.1]
GT51
  QTJ18_11055 [WKC24578.1]
  QTJ18_20725 [WKC25757.1]
  QTJ18_20890 (PbpC) [WKC23253.1]
  QTJ18_09200 [WKC25849.1]
  QTJ18_22475 [WKC23528.1]
GT83
  QTJ18_09625 [WKC24317.1]
  QTJ18_05060 [WKC21260.1]
GT84+GH189+GH94
  QTJ18_20770 [WKC23232.1]
GT119
  QTJ18_15370 (FtsW) [WKC25351.1]
GT140
  QTJ18_24495 [WKC23891.1]
GTnc
  QTJ18_08355 [WKC24088.1]
PL33
  QTJ18_05075 [WKC22510.1]
CE4
  QTJ18_02865 [WKC22105.1]
  QTJ18_16610 (PuuE) [WKC25580.1]
CE9
  QTJ18_05125 (NagA) [WKC21270.1]
CE11
  QTJ18_15325 (LpxC) [WKC25344.1]
CBM48+GH13
  QTJ18_18870 (GlgX) [WKC22894.1]
  QTJ18_18225 (GlgB) [WKC22778.1]
  QTJ18_19185 (TreZ) [WKC22953.1]
  QTJ18_18250 (GlgX) [WKC22782.1]
  QTJ18_14950 (GlgB) [WKC25276.1]
CBM50
  QTJ18_09945 [WKC24374.1]
  QTJ18_17850 [WKC22713.1]
  QTJ18_08370 [WKC24091.1]
CBM50+CBM50
  QTJ18_11720 [WKC24692.1]